Glycine biosynthesis in Agreia pratensis

Class: Amino-acid biosynthesis. Proteins placed by automatic annotation (unreviewed entries).

Sub-pathway: glycine from L-serine
Step 1 of 1: glycine hydroxymethyltransferase (EC 2.1.2.1). Genes: glyA (SAMN06296010_1809, A0A1X7JT25)
  (6R)-5,10-methylene-5,6,7,8-tetrahydrofolate + glycine + H2O = (6S)-5,6,7,8-tetrahydrofolate + L-serine [RHEA:15481]
